Pathway: Valine, leucine and isoleucine biosynthesis - Frigoribacterium sp. NBH87
KEGG pathway frn00290
Organism: Frigoribacterium sp. NBH87 (Prokaryotes > Bacteria > Actinomycetota > Frigoribacterium)
Genes are placed on KEGG's reference pathway by orthology. The organism may not use every step.
Class: Metabolism > Amino acid metabolism

[Valine/isoleucine biosynthesis, pyruvate => valine / 2-oxobutanoate => isoleucine (module M00019, complete in this genome)]
(1) Pyruvate => (S)-2-Acetolactate. (S)-2-Acetolactate + CO2 <=> 2 Pyruvate (R00226, EC 2.2.1.6). Catalysed by acetolactate synthase I/II/III large subunit: F1C15_14470; acetolactate synthase I/III small subunit: ilvN (F1C15_14475).
(2) (S)-2-Acetolactate <=> 3-Hydroxy-3-methyl-2-oxobutanoic acid (R05071, EC 1.1.1.86). Catalysed by ketol-acid reductoisomerase: ilvC (F1C15_14480).
(3) 3-Hydroxy-3-methyl-2-oxobutanoic acid <=> (R)-2,3-Dihydroxy-3-methylbutanoate. (R)-2,3-Dihydroxy-3-methylbutanoate + NADP+ <=> 3-Hydroxy-3-methyl-2-oxobutanoic acid + NADPH + H+ (R04440, EC 1.1.1.86). Catalysed by ketol-acid reductoisomerase: ilvC.
  Alternative to steps 2-3: (S)-2-Acetolactate => (R)-2,3-Dihydroxy-3-methylbutanoate. (R)-2,3-Dihydroxy-3-methylbutanoate + NADP+ <=> (S)-2-Acetolactate + NADPH + H+ (R04439, EC 1.1.1.86). Catalysed by ketol-acid reductoisomerase: ilvC.
(4) (R)-2,3-Dihydroxy-3-methylbutanoate => 3-Methyl-2-oxobutanoic acid. (R)-2,3-Dihydroxy-3-methylbutanoate <=> 3-Methyl-2-oxobutanoic acid + H2O (R04441, EC 4.2.1.9). Catalysed by dihydroxy-acid dehydratase: ilvD (F1C15_14465).
(5) 3-Methyl-2-oxobutanoic acid => L-Valine. L-Valine + 2-Oxoglutarate <=> 3-Methyl-2-oxobutanoic acid + L-Glutamate (R01214, EC 2.6.1.42). Catalysed by branched-chain amino acid aminotransferase: F1C15_10605.
(6) New starting compound: 2-Oxobutanoate => (S)-2-Aceto-2-hydroxybutanoate. Pyruvate + 2-Oxobutanoate <=> (S)-2-Aceto-2-hydroxybutanoate + CO2 (R08648, EC 2.2.1.6). Catalysed by acetolactate synthase I/II/III large subunit: F1C15_14470; acetolactate synthase I/III small subunit: ilvN.
(7) (S)-2-Aceto-2-hydroxybutanoate <=> (R)-3-Hydroxy-3-methyl-2-oxopentanoate (R05069, EC 1.1.1.86). Catalysed by ketol-acid reductoisomerase: ilvC.
(8) (R)-3-Hydroxy-3-methyl-2-oxopentanoate <=> (R)-2,3-Dihydroxy-3-methylpentanoate. (R)-2,3-Dihydroxy-3-methylpentanoate + NADP+ <=> (R)-3-Hydroxy-3-methyl-2-oxopentanoate + NADPH + H+ (R05068, EC 1.1.1.86). Catalysed by ketol-acid reductoisomerase: ilvC.
(9) (R)-2,3-Dihydroxy-3-methylpentanoate => (S)-3-Methyl-2-oxopentanoic acid. (R)-2,3-Dihydroxy-3-methylpentanoate <=> (S)-3-Methyl-2-oxopentanoic acid + H2O (R05070, EC 4.2.1.9). Catalysed by dihydroxy-acid dehydratase: ilvD.
(10) (S)-3-Methyl-2-oxopentanoic acid => L-Isoleucine. L-Isoleucine + 2-Oxoglutarate <=> (S)-3-Methyl-2-oxopentanoic acid + L-Glutamate (R02199, EC 2.6.1.42). Catalysed by branched-chain amino acid aminotransferase: F1C15_10605.

[Leucine biosynthesis, 2-oxoisovalerate => 2-oxoisocaproate (module M00432, partly present)]
(1) 3-Methyl-2-oxobutanoic acid + Acetyl-CoA => alpha-Isopropylmalate. alpha-Isopropylmalate + CoA <=> Acetyl-CoA + 3-Methyl-2-oxobutanoic acid + H2O (R01213, EC 2.3.3.13). Catalysed by 2-isopropylmalate synthase: leuA (F1C15_00485).
(2) alpha-Isopropylmalate <=> (2R,3S)-3-Isopropylmalate. alpha-Isopropylmalate <=> 2-Isopropylmaleate + H2O (R03968, EC 4.2.1.33). Catalysed by 3-isopropylmalate/(R)-2-methylmalate dehydratase small subunit: leuD (F1C15_14540). Then: (2R,3S)-3-Isopropylmalate <=> 2-Isopropylmaleate + H2O (R04001, EC 4.2.1.33). Catalysed by 3-isopropylmalate/(R)-2-methylmalate dehydratase small subunit: leuD.
(3) (2R,3S)-3-Isopropylmalate => 4-Methyl-2-oxopentanoate. (2R,3S)-3-Isopropylmalate + NAD+ <=> (2S)-2-Isopropyl-3-oxosuccinate + NADH + H+ (R04426, EC 1.1.1.85). Catalysed by 3-isopropylmalate dehydrogenase: F1C15_10600. Then: 4-Methyl-2-oxopentanoate + CO2 <=> (2S)-2-Isopropyl-3-oxosuccinate (R01652). Non-enzymatic.

[Further reactions]
  L-Threonine => 2-Oxobutanoate. L-Threonine <=> 2-Oxobutanoate + Ammonia (R00996, EC 4.3.1.19). Catalysed by threonine dehydratase: F1C15_05280.
  (R)-2-Methylmalate => 2-Methylmaleate. (R)-2-Methylmalate <=> 2-Methylmaleate + H2O (R03896, EC 4.2.1.35). Catalysed by 3-isopropylmalate/(R)-2-methylmalate dehydratase small subunit: leuD.
  2-Methylmaleate => D-erythro-3-Methylmalate. 2-Methylmaleate + H2O <=> D-erythro-3-Methylmalate (R03898, EC 4.2.1.35). Catalysed by 3-isopropylmalate/(R)-2-methylmalate dehydratase small subunit: leuD.
  D-erythro-3-Methylmalate => 2-Oxobutanoate. 2-Oxobutanoate + CO2 + NADH + H+ <=> D-erythro-3-Methylmalate + NAD+ (R00994, EC 1.1.1.85). Catalysed by 3-isopropylmalate dehydrogenase: F1C15_10600.
  L-Leucine <=> 4-Methyl-2-oxopentanoate. L-Leucine + 2-Oxoglutarate <=> 4-Methyl-2-oxopentanoate + L-Glutamate (R01090, EC 2.6.1.42). Catalysed by branched-chain amino acid aminotransferase: F1C15_10605.

[Modules complete in this genome]
  Valine/isoleucine biosynthesis, pyruvate => valine / 2-oxobutanoate => isoleucine (M00019)
  Isoleucine biosynthesis, threonine => 2-oxobutanoate => isoleucine (M00570)
